# Cell wall organisation > pectin > homogalacturonan > modification and degradation > pectin methylesterase

Organism: Helianthus annuus
Source: MapMan bin assignment (PLAZA 5.0)

Genes assigned to this bin (78):
- HanXRQChr01g0001091
- HanXRQChr01g0028291
- HanXRQChr02g0058881
- HanXRQChr03g0063001
- HanXRQChr03g0093231
- HanXRQChr03g0093991
- HanXRQChr03g0094001
- HanXRQChr03g0094011
- HanXRQChr04g0094231
- HanXRQChr04g0094241
- HanXRQChr04g0094251
- HanXRQChr04g0100531
- HanXRQChr04g0114791
- HanXRQChr04g0122521
- HanXRQChr04g0125391
- HanXRQChr05g0137551
- HanXRQChr06g0168001
- HanXRQChr06g0168011
- HanXRQChr06g0169441
- HanXRQChr06g0173411
- HanXRQChr06g0182131
- HanXRQChr07g0189571
- HanXRQChr07g0205861
- HanXRQChr07g0205951
- HanXRQChr07g0206031
- HanXRQChr07g0206081
- HanXRQChr07g0206101
- HanXRQChr07g0206151
- HanXRQChr07g0206161
- HanXRQChr07g0206171
- HanXRQChr07g0206241
- HanXRQChr07g0206511
- HanXRQChr08g0210881
- HanXRQChr08g0212361
- HanXRQChr08g0226661
- HanXRQChr08g0227351
- HanXRQChr09g0264271
- HanXRQChr09g0277261
- HanXRQChr09g0277271
- HanXRQChr10g0284901
- HanXRQChr10g0284931
- HanXRQChr10g0285471
- HanXRQChr10g0311761
- HanXRQChr10g0311781
- HanXRQChr10g0318901
- HanXRQChr10g0319831
- HanXRQChr10g0319851
- HanXRQChr11g0324741
- HanXRQChr11g0339151
- HanXRQChr11g0353481
- HanXRQChr12g0354221
- HanXRQChr12g0360071
- HanXRQChr12g0360081
- HanXRQChr12g0360091
- HanXRQChr12g0360101
- HanXRQChr12g0363481
- HanXRQChr12g0363741
- HanXRQChr12g0376171
- HanXRQChr13g0407001
- HanXRQChr13g0420591
- HanXRQChr13g0422581
- HanXRQChr13g0422591
- HanXRQChr13g0422611
- HanXRQChr14g0446651
- HanXRQChr14g0446661
- HanXRQChr14g0446671
- HanXRQChr14g0461571
- HanXRQChr14g0461581
- HanXRQChr14g0461601
- HanXRQChr14g0461621
- HanXRQChr15g0464321
- HanXRQChr15g0483581
- HanXRQChr15g0486191
- HanXRQChr15g0492591
- HanXRQChr16g0511601
- HanXRQChr17g0536021
- HanXRQChr17g0536431
- HanXRQChr17g0536471

Identifier: 21.3.1.2.1
Parent bin: Cell wall organisation > pectin > homogalacturonan > modification and degradation
